Trehalose biosynthesis in Paraburkholderia phenazinium

Class: Glycan biosynthesis. Proteins placed by automatic annotation (unreviewed entries).

Member: alpha,alpha-trehalose-phosphate synthase (UDP-forming) (EC 2.4.1.15). Genes: SAMN05444165_4207 (A0A1N6KPY2), SAMN05444165_5294 (A0A1N6KZ39), SAMN05444165_7045 (A0A1N6LF27)
  D-glucose 6-phosphate + UDP-alpha-D-glucose = alpha,alpha-trehalose 6-phosphate + UDP + H(+) [RHEA:18889]
Member: trehalose-phosphatase (EC 3.1.3.12). Genes: SAMN05444165_5295 (A0A1N6KYQ2)
  alpha,alpha-trehalose 6-phosphate + H2O = alpha,alpha-trehalose + phosphate [RHEA:23420]
Other members. Genes: SAMN05444165_0526 (A0A1N6G2I8)
